Organism: Solanum tuberosum
Source: MapMan bin assignment (PLAZA 5.0)

Genes assigned to this bin (4):
SPS, LOC102581151, PGSC0003DMG400029892, PGSC0003DMG402019060

MapMan bin: Carbohydrate metabolism > sucrose metabolism > biosynthesis > sucrose-phosphate synthase
Identifier: 3.1.2.7
Parent bin: Carbohydrate metabolism > sucrose metabolism > biosynthesis
